Organism: Lupinus albus
Source: MapMan bin assignment (PLAZA 5.0)

Genes assigned to this bin (1):
- Lalb_Chr18g0048631

MapMan bin: Photosynthesis > photophosphorylation > photosystem I > PS-I complex > component PsaG
Identifier: 1.1.4.2.7
Parent bin: Photosynthesis > photophosphorylation > photosystem I > PS-I complex
